Organism: Granulibacter bethesdensis CGDNIH1, genome GCF_000014285.2 (Alphaproteobacteria); 7 of 9 orthologous groups of one pathway present.

- NadB, Aspartate oxidase (COG0029; EC 1.4.3.16): GBCGDNIH1_RS15620 (WP_157691974.1, 515 aa)
  L-aspartate + O2 = iminosuccinate + H2O2
- NadA, Quinolinate synthase (COG0379; EC 2.5.1.72): GBCGDNIH1_RS15615 (WP_011631347.1, 327 aa)
  iminosuccinate + dihydroxyacetone phosphate = quinolinate + phosphate + 2 H2O + H(+)
- NadC, Nicotinate-nucleotide pyrophosphorylase (COG0157; EC 2.4.2.19): GBCGDNIH1_RS15625 (WP_011631349.1, 281 aa)
  nicotinate beta-D-ribonucleotide + CO2 + diphosphate = quinolinate + 5-phospho-alpha-D-ribose 1-diphosphate + 2 H(+)
- PncB, Nicotinate phosphoribosyltransferase (COG1488; EC 6.3.4.21): GBCGDNIH1_RS19615 (WP_011632121.1, 379 aa)
  5-phospho-alpha-D-ribose 1-diphosphate + nicotinate + ATP + H2O = nicotinate beta-D-ribonucleotide + ADP + phosphate + diphosphate
- NadD, Nicotinate mononucleotide adenylyltransferase (COG1057; EC 2.7.7.18): GBCGDNIH1_RS21035 (WP_011632411.1, 228 aa)
  nicotinate beta-D-ribonucleotide + ATP + H(+) = deamido-NAD(+) + diphosphate
- NadE, NAD+ synthase (COG0171; EC 6.3.1.5): GBCGDNIH1_RS13835 (WP_043453408.1, 690 aa)
  deamido-NAD(+) + NH4(+) + ATP = AMP + diphosphate + NAD(+) + H(+)
- PncC, Nicotinamide mononucleotide deamidase (COG1546; EC 3.5.1.42): GBCGDNIH1_RS18485 (WP_011631899.1, 163 aa)
  beta-nicotinamide D-ribonucleotide + H2O = nicotinate beta-D-ribonucleotide + NH4(+)
Not found in this genome: NadR (COG1056), NadR3 (COG3172)

Pathway or system: NAD biosynthesis.
